RNA polymerase in Simiaoa sunii NSJ-8

Genome GCF_014337175.1 (Clostridia); 7 of 16 orthologous groups present.

- RpoA, DNA-directed RNA polymerase, alpha subunit/40 kD subunit (COG0202): H9Q77_RS11820 (WP_022154287.1, 319 aa)
- RpoB, DNA-directed RNA polymerase, beta subunit/140 kD subunit (COG0085): H9Q77_RS12940 (WP_118550004.1, 1308 aa)
- RpoC, DNA-directed RNA polymerase, beta' subunit/160 kD subunit (COG0086): H9Q77_RS12935 (WP_022153708.1, 1232 aa)
- RpoD, DNA-directed RNA polymerase, sigma subunit (sigma70/sigma32) (COG0568): H9Q77_RS05855 (WP_118546459.1, 370 aa), H9Q77_RS08750 (WP_249325187.1, 250 aa)
- RpoE, DNA-directed RNA polymerase specialized sigma subunit, sigma24 family (COG1595): H9Q77_RS01725 (WP_118538469.1, 182 aa), H9Q77_RS02805 (WP_006859230.1, 146 aa), H9Q77_RS04400 (WP_249326634.1, 186 aa), H9Q77_RS05120 (WP_249326720.1, 85 aa), H9Q77_RS10565 (WP_118547152.1, 159 aa), H9Q77_RS12160 (WP_249325748.1, 177 aa), H9Q77_RS12405 (WP_249325778.1, 137 aa), H9Q77_RS12415 (WP_009296689.1, 153 aa), H9Q77_RS12895 (WP_022153700.1, 187 aa), H9Q77_RS14410 (WP_118547559.1, 152 aa), H9Q77_RS15870 (WP_176933501.1, 186 aa), H9Q77_RS16390 (WP_014080624.1, 186 aa)
- RpoZ, DNA-directed RNA polymerase, subunit K/omega (COG1758): H9Q77_RS04895 (WP_022153806.1, 79 aa)
- FliA, DNA-directed RNA polymerase specialized sigma subunit (COG1191): H9Q77_RS04815 (WP_148446179.1, 213 aa), H9Q77_RS09365 (WP_022153925.1, 254 aa)
Not found in this genome: RpoE (COG3343), RpoEps (COG5503), RpoF (COG1460), RpoN (COG1508), RPB5 (COG2012), RPB7 (COG1095), RPB9 (COG1594), RPB11 (COG1761), RPC10 (COG1996)
